Glutamine biosynthesis in Prauserella marina DSM 45268

Genome GCF_002240355.1 (Actinomycetota); 6 of 6 orthologous groups present.

- GdhA, Glutamate dehydrogenase (COG0334; EC 1.4.1.2;EC 1.4.1.4): BAY61_RS12940 (WP_091797486.1, 449 aa), BAY61_RS19075 (WP_245865236.1, 421 aa), BAY61_RS24165 (WP_091807319.1, 357 aa)
- GlnA, Glutamine synthetase (COG0174; EC 6.3.1.2): BAY61_RS04685 (WP_091810843.1, 447 aa), BAY61_RS04720 (WP_091810791.1, 474 aa), BAY61_RS09315 (WP_176879465.1, 454 aa), BAY61_RS11210 (WP_091796026.1, 453 aa)
- GltB1, Glutamate synthase domain 1 (COG0067; EC 1.4.1.13): BAY61_RS06195 (WP_091799623.1, 1510 aa), BAY61_RS24045 (WP_091807357.1, 1523 aa)
- GltB2, Glutamate synthase domain 2 (COG0069; EC 1.4.1.13): BAY61_RS06195 (WP_091799623.1, 1510 aa), BAY61_RS24045 (WP_091807357.1, 1523 aa)
- GltB3, Glutamate synthase domain 3 (COG0070; EC 1.4.1.13): BAY61_RS06195 (WP_091799623.1, 1510 aa), BAY61_RS24045 (WP_091807357.1, 1523 aa)
- GltD, NADPH-dependent glutamate synthase small chain (COG0493; EC 1.4.1.13): BAY61_RS06190 (WP_091800753.1, 483 aa), BAY61_RS24040 (WP_091807358.1, 502 aa)
